Sulfur metabolism in Psychromonas ossibalaenae ATCC BAA 1528 JAMM 0738
Subsystem of EMBL GEMs Psychromonas ossibalaenae ATCC BAA 1528 JAMM 0738, a genome-scale metabolic model of Psychromonas ossibalaenae ATCC BAA 1528 JAMM 0738. It holds 4 reactions and 4 genes.
The model file names no subsystems; reactions are grouped by the subsystem or pathway that their identifiers have in BiGG, VMH, KEGG or MetaCyc, so a group may be only a fragment of its pathway.

- Reduced FMN + O2 + Taurine => Aminoacetaldehyde + FMN + H+ + H2O + Sulfite in the cytosol. FMNH2 dependent monooxygenase, no gene assigned.
- Aminoacetaldehyde + H2O + NAD+ => Glycine + 2 H+ + NADH in the cytosol. Aminoacetaldehyde oxidation, encoded by WP_019614843.1 or WP_026339417.1.
- 5 H+ + 3 NADPH + Sulfite => 3 H2O + Hydrogen sulfide + 3 NADP+ in the cytosol. Sulfite reductase (NADPH2) (EC 1.8.1.2), encoded by WP_019613635.1 and WP_019613636.1.
- 2 Reduced glutathione + Thiosulfate <=> Oxidized glutathione + Hydrogen sulfide + Sulfite in the cytosol. Thiosulfate Reductase (EC 2.8.1.3), no gene assigned.